IMP biosynthesis via salvage pathway in Lentzea waywayandensis

Class: Purine metabolism. Proteins placed by automatic annotation (unreviewed entries).

Sub-pathway: IMP from hypoxanthine
Step 1 of 1: hypoxanthine phosphoribosyltransferase (EC 2.4.2.8). Genes: SAMN04488564_104162 (A0A1I6ECJ5)
  IMP + diphosphate = hypoxanthine + 5-phospho-alpha-D-ribose 1-diphosphate [RHEA:17973]
  GMP + diphosphate = guanine + 5-phospho-alpha-D-ribose 1-diphosphate [RHEA:25424]
